Tetrahydrofolate interconversion in Paraburkholderia solisilvae

Class: One-carbon metabolism. Proteins placed by automatic annotation (unreviewed entries).

Member: glycine hydroxymethyltransferase (EC 2.1.2.1). Genes: glyA (LMG29739_04199, A0A6J5EFC8)
  (6R)-5,10-methylene-5,6,7,8-tetrahydrofolate + glycine + H2O = (6S)-5,6,7,8-tetrahydrofolate + L-serine [RHEA:15481]
Member: methylenetetrahydrofolate reductase (NADH) (EC 1.5.1.54); methylenetetrahydrofolate reductase [NAD(P)H] (EC 1.5.1.20). Genes: metF (LMG29739_06144, A0A6J5F2T6)
  (6S)-5-methyl-5,6,7,8-tetrahydrofolate + NAD(+) = (6R)-5,10-methylene-5,6,7,8-tetrahydrofolate + NADH + H(+) [RHEA:19821]
Member: methenyltetrahydrofolate cyclohydrolase (EC 3.5.4.9); methylenetetrahydrofolate dehydrogenase (NADP(+)) (EC 1.5.1.5). Genes: folD (LMG29739_04752, A0A6J5EI29)
  (6R)-5,10-methenyltetrahydrofolate + H2O = (6R)-10-formyltetrahydrofolate + H(+) [RHEA:23700]
  (6R)-5,10-methylene-5,6,7,8-tetrahydrofolate + NADP(+) = (6R)-5,10-methenyltetrahydrofolate + NADPH [RHEA:22812]
